# Homologous recombination - Fidelibacter multiformis
KEGG pathway fml03440
Organism: Fidelibacter multiformis (Prokaryotes > Bacteria > Fidelibacterota > Fidelibacter)
Projected from a reference pathway through KEGG orthologs, so not all of it need apply to this organism.
Only part of this genome's gene assignments is listed here.
Class: Genetic Information Processing > Replication and repair

[Genes]
* pnp (FMIA91_10850): polyribonucleotide nucleotidyltransferase [K00962; EC 2.7.7.8]
* ruvC (FMIA91_04190): crossover junction endodeoxyribonuclease RuvC [K01159; EC 3.1.21.10]
* dnaB (FMIA91_07340): replicative DNA helicase [K02314; EC 5.6.2.3]
* dnaG (FMIA91_01290): DNA primase [K02316; EC 2.7.7.101]
* polA (FMIA91_12950): DNA polymerase I [K02335; EC 2.7.7.7]
* dnaN (FMIA91_22630): DNA polymerase III subunit beta [K02338; EC 2.7.7.7]
* holA (FMIA91_03050): DNA polymerase III subunit delta [K02340; EC 2.7.7.7]
* dnaX (FMIA91_12350): DNA polymerase III subunit gamma/tau [K02343; EC 2.7.7.7]
* ruvB (FMIA91_18590): holliday junction DNA helicase RuvB [K03551; EC 5.6.2.4]
* recA (FMIA91_12280): recombination protein RecA [K03553]
* recN (FMIA91_06680): DNA repair protein RecN (Recombination protein N) [K03631]
* priA (FMIA91_18460): primosomal protein N' (replication factor Y) (superfamily II helicase) [K04066; EC 5.6.2.4]
